CIART
Organism: Homo sapiens
Evidence: text mining, prediction, high-throughput screens or automatic expansion of pathway diagrams; not curated as such by hand
Identifier: Q8N365
Protein name: Circadian-associated transcriptional repressor

Text-mined or predicted regulation:
- BMAL1 (Basic helix-loop-helix ARNT-like protein 1) induces transcription of CIART [ExTRI; PMID 24385426]
- CLOCK (Circadian locomoter output cycles protein kaput) induces transcription of CIART [ExTRI; PMID 24385426]
- Transcription factors without a cited paper, each regulates transcription of CIART: EGR1, FOXA1, TFAP2C [PAZAR, DoRothEA confidence D]; MAX [ENCODE-proximal]